One subsystem of Vibrio_splendidus_S51_bc46__testmultiplegenomes_RAST_fbamodel_SEED_model (TheMEMOLab/SalmonMicrobialGenomeAtlas_SMGA), a genome-scale metabolic model of Vibrio splendidus: 6 reactions and 13 genes.
The model file names no subsystems; reactions are grouped by the subsystem or pathway that their identifiers have in BiGG, VMH, KEGG or MetaCyc, so a group may be only a fragment of its pathway.

- ATP + Glycine + gamma-Glutamylcysteine -> ADP + Phosphate + GSH + H+ in the cytosol_0. gamma-L-Glutamyl-L-cysteine:glycine ligase (ADP-forming) (EC 6.3.2.3), encoded by Vibrio_splendidus_S51_bc46__testmultiplegenomes.RAST.CDS.4121 or Vibrio_splendidus_S51_bc46__testmultiplegenomes.RAST.CDS.2728.
- H2O2 + 2 GSH -> 2 H2O + Oxidized glutathione in the cytosol_0. Glutathione:hydrogen-peroxide oxidoreductase (EC 1.11.1.9), encoded by Vibrio_splendidus_S51_bc46__testmultiplegenomes.RAST.CDS.938.
- H2O + GSH <-> L-Glutamate + Cys-Gly in the cytosol_0. glutathione gamma glutamylaminopeptidase (EC 2.3.2.2, 3.4.19.13), encoded by Vibrio_splendidus_S51_bc46__testmultiplegenomes.RAST.CDS.3097 or Vibrio_splendidus_S51_bc46__testmultiplegenomes.RAST.CDS.3554.
- ATP + L-Glutamate + L-Cysteine -> ADP + Phosphate + H+ + gamma-Glutamylcysteine in the cytosol_0. L-Glutamate:L-cysteine gamma-ligase (ADP-forming) (EC 6.3.2.2), encoded by Vibrio_splendidus_S51_bc46__testmultiplegenomes.RAST.CDS.4124 or Vibrio_splendidus_S51_bc46__testmultiplegenomes.RAST.CDS.2663.
- H2O + Cys-Gly <-> Glycine + L-Cysteine in the cytosol_0. L cysteinylglycine dipeptidase (EC 3.4.11.1, 3.4.11.2, 3.4.11.23), encoded by Vibrio_splendidus_S51_bc46__testmultiplegenomes.RAST.CDS.2426 or Vibrio_splendidus_S51_bc46__testmultiplegenomes.RAST.CDS.2890 or Vibrio_splendidus_S51_bc46__testmultiplegenomes.RAST.CDS.1699 or Vibrio_splendidus_S51_bc46__testmultiplegenomes.RAST.CDS.2777 or Vibrio_splendidus_S51_bc46__testmultiplegenomes.RAST.CDS.2890 or Vibrio_splendidus_S51_bc46__testmultiplegenomes.RAST.CDS.605.
- NADP + 2 GSH -> NADPH + H+ + Oxidized glutathione in the cytosol_0. glutathione:NADP+ oxidoreductase (EC 1.6.4.2, 1.8.1.7), encoded by Vibrio_splendidus_S51_bc46__testmultiplegenomes.RAST.CDS.46.

Genes: Vibrio_splendidus_S51_bc46__testmultiplegenomes.RAST.CDS.4121, Vibrio_splendidus_S51_bc46__testmultiplegenomes.RAST.CDS.2728, Vibrio_splendidus_S51_bc46__testmultiplegenomes.RAST.CDS.4124, Vibrio_splendidus_S51_bc46__testmultiplegenomes.RAST.CDS.2663, Vibrio_splendidus_S51_bc46__testmultiplegenomes.RAST.CDS.2426, Vibrio_splendidus_S51_bc46__testmultiplegenomes.RAST.CDS.2890, Vibrio_splendidus_S51_bc46__testmultiplegenomes.RAST.CDS.1699, Vibrio_splendidus_S51_bc46__testmultiplegenomes.RAST.CDS.2777, Vibrio_splendidus_S51_bc46__testmultiplegenomes.RAST.CDS.605, Vibrio_splendidus_S51_bc46__testmultiplegenomes.RAST.CDS.938, Vibrio_splendidus_S51_bc46__testmultiplegenomes.RAST.CDS.3097, Vibrio_splendidus_S51_bc46__testmultiplegenomes.RAST.CDS.3554, Vibrio_splendidus_S51_bc46__testmultiplegenomes.RAST.CDS.46

Subsystem: Glutathione metabolism